IMP biosynthesis via de novo pathway in Vagococcus penaei

Class: Purine metabolism. Proteins placed by automatic annotation (unreviewed entries).

Sub-pathway: IMP from 5-formamido-1-(5-phospho-D-ribosyl)imidazole-4-carboxamide
Step 1 of 1: IMP cyclohydrolase (EC 3.5.4.10); phosphoribosylaminoimidazolecarboxamide formyltransferase (EC 2.1.2.3). Genes: purH (BW732_02785, A0A1Q2D4D3)
  IMP + H2O = 5-formamido-1-(5-phospho-D-ribosyl)imidazole-4-carboxamide [RHEA:18445]
  (6R)-10-formyltetrahydrofolate + 5-amino-1-(5-phospho-beta-D-ribosyl)imidazole-4-carboxamide = 5-formamido-1-(5-phospho-D-ribosyl)imidazole-4-carboxamide + (6S)-5,6,7,8-tetrahydrofolate [RHEA:22192]

Sub-pathway: N(1)-(5-phospho-D-ribosyl)glycinamide from 5-phospho-alpha-D-ribose 1-diphosphate
Step 1 of 2: amidophosphoribosyltransferase (EC 2.4.2.14). Genes: purF (BW732_02800, A0A1Q2D4Y4)
  5-phospho-beta-D-ribosylamine + L-glutamate + diphosphate = 5-phospho-alpha-D-ribose 1-diphosphate + L-glutamine + H2O [RHEA:14905]
Step 2 of 2: phosphoribosylamine--glycine ligase (EC 6.3.4.13). Genes: purD (BW732_02780, A0A1Q2D4I1)
  5-phospho-beta-D-ribosylamine + glycine + ATP = N(1)-(5-phospho-beta-D-ribosyl)glycinamide + ADP + phosphate + H(+) [RHEA:17453]

Sub-pathway: N(2)-formyl-N(1)-(5-phospho-D-ribosyl)glycinamide from N(1)-(5-phospho-D-ribosyl)glycinamide (10-formyl THF route)
Step 1 of 1: phosphoribosylglycinamide formyltransferase 1 (EC 2.1.2.2). Genes: purN (BW732_02790, A0A1Q2D4R4)
  N(1)-(5-phospho-beta-D-ribosyl)glycinamide + (6R)-10-formyltetrahydrofolate = N(2)-formyl-N(1)-(5-phospho-beta-D-ribosyl)glycinamide + (6S)-5,6,7,8-tetrahydrofolate + H(+) [RHEA:15053]

Sub-pathway: 5-amino-1-(5-phospho-D-ribosyl)imidazole from N(2)-formyl-N(1)-(5-phospho-D-ribosyl)glycinamide
Step 1 of 2: phosphoribosylformylglycinamidine synthase (EC 6.3.5.3). Genes: purS (BW732_02815, A0A1Q2D4D6), purL (BW732_02805, A0A1Q2D4F8)
  N(2)-formyl-N(1)-(5-phospho-beta-D-ribosyl)glycinamide + L-glutamine + ATP + H2O = 2-formamido-N(1)-(5-O-phospho-beta-D-ribosyl)acetamidine + L-glutamate + ADP + phosphate + H(+) [RHEA:17129]
Step 1 of 2: phosphoribosylformylglycinamidine synthase (EC 6.3.5.3); glutaminase (EC 3.5.1.2). Genes: purQ (BW732_02810, A0A1Q2D4L2)
  N(2)-formyl-N(1)-(5-phospho-beta-D-ribosyl)glycinamide + L-glutamine + ATP + H2O = 2-formamido-N(1)-(5-O-phospho-beta-D-ribosyl)acetamidine + L-glutamate + ADP + phosphate + H(+) [RHEA:17129]
  L-glutamine + H2O = L-glutamate + NH4(+) [RHEA:15889]
Step 2 of 2: phosphoribosylformylglycinamidine cyclo-ligase (EC 6.3.3.1). Genes: purM (BW732_02795, A0A1Q2D4E6)
  2-formamido-N(1)-(5-O-phospho-beta-D-ribosyl)acetamidine + ATP = 5-amino-1-(5-phospho-beta-D-ribosyl)imidazole + ADP + phosphate + H(+) [RHEA:23032]

Sub-pathway: 5-amino-1-(5-phospho-D-ribosyl)imidazole-4-carboxylate from 5-amino-1-(5-phospho-D-ribosyl)imidazole (N5-CAIR route)
Step 1 of 2: 5-(carboxyamino)imidazole ribonucleotide synthase (EC 6.3.4.18). Genes: purK (BW732_02830, A0A1Q2D4J1)
  5-amino-1-(5-phospho-beta-D-ribosyl)imidazole + hydrogencarbonate + ATP = 5-carboxyamino-1-(5-phospho-D-ribosyl)imidazole + ADP + phosphate + 2 H(+) [RHEA:19317]
Step 2 of 2: 5-(carboxyamino)imidazole ribonucleotide mutase (EC 5.4.99.18). Genes: purE (BW732_02835, A0A1Q2D4E5)
  5-carboxyamino-1-(5-phospho-D-ribosyl)imidazole + H(+) = 5-amino-1-(5-phospho-D-ribosyl)imidazole-4-carboxylate [RHEA:13193]

Sub-pathway: 5-amino-1-(5-phospho-D-ribosyl)imidazole-4-carboxamide from 5-amino-1-(5-phospho-D-ribosyl)imidazole-4-carboxylate
Step 1 of 2: phosphoribosylaminoimidazolesuccinocarboxamide synthase (EC 6.3.2.6). Genes: purC (BW732_02820, A0A1Q2D4M8)
  5-amino-1-(5-phospho-D-ribosyl)imidazole-4-carboxylate + L-aspartate + ATP = (2S)-2-[5-amino-1-(5-phospho-beta-D-ribosyl)imidazole-4-carboxamido]succinate + ADP + phosphate + 2 H(+) [RHEA:22628]
Step 2 of 2: adenylosuccinate lyase (EC 4.3.2.2). Genes: BW732_02825 (A0A1Q2D4G7)
  (2S)-2-[5-amino-1-(5-phospho-beta-D-ribosyl)imidazole-4-carboxamido]succinate = 5-amino-1-(5-phospho-beta-D-ribosyl)imidazole-4-carboxamide + fumarate [RHEA:23920]
  N(6)-(1,2-dicarboxyethyl)-AMP = fumarate + AMP [RHEA:16853]
